RNA > processing > RNA helicase;RNA > processing > splicing;RNA
Chlamydomonas reinhardtii, MapMan bin assignment (MapMan 3, JGI v5.5)

Parent bin: RNA > processing > RNA helicase;RNA > processing
Child terms with annotated genes: RNA > processing > RNA helicase;RNA > processing > splicing;RNA > processing (1)

RNA > processing > RNA helicase;RNA > processing > splicing;RNA > processing (1):
CHLRE_02g117900v5
